D-Amino acid metabolism - Serinicoccus hydrothermalis
KEGG pathway serj00470
Organism: Serinicoccus hydrothermalis (Prokaryotes > Bacteria > Actinomycetota > Serinicoccus)
Projected from a reference pathway through KEGG orthologs, so not all of it need apply to this organism.
Class: Metabolism > Metabolism of other amino acids

[Reactions]
- cis-4-Hydroxy-D-proline => 1-Pyrroline-4-hydroxy-2-carboxylate. cis-4-Hydroxy-D-proline + Oxygen <=> 1-Pyrroline-4-hydroxy-2-carboxylate + Hydrogen peroxide (R04221, EC 1.4.3.3). Catalysed by D-amino-acid oxidase: SGUI_0988.
- D-Ornithine => 5-Amino-2-oxopentanoic acid. D-Ornithine + H2O + Oxygen <=> 5-Amino-2-oxopentanoic acid + Ammonia + Hydrogen peroxide (R02457, EC 1.4.3.3). Catalysed by D-amino-acid oxidase: SGUI_0988.
- D-Arginine => 5-Guanidino-2-oxopentanoate. D-Arginine + H2O + Oxygen <=> 5-Guanidino-2-oxopentanoate + Ammonia + Hydrogen peroxide (R02923, EC 1.4.3.3). Catalysed by D-amino-acid oxidase: SGUI_0988.
- L-Alanine <=> D-Alanine (R00401, EC 5.1.1.1). Catalysed by alanine racemase: SGUI_1282.
- D-Alanine => D-Alanyl-D-alanine. ATP + 2 D-Alanine <=> ADP + Orthophosphate + D-Alanyl-D-alanine (R01150, EC 6.3.2.4). Catalysed by D-alanine-D-alanine ligase: SGUI_3239.
- D-Glutamine => D-Glutamate. D-Glutamine + H2O <=> D-Glutamate + Ammonia (R01579, EC 3.5.1.2). Catalysed by glutaminase: SGUI_2023.
- D-Glutamate => UDP-N-acetylmuramoyl-L-alanyl-D-glutamate. ATP + UDP-N-acetylmuramoyl-L-alanine + D-Glutamate <=> ADP + Orthophosphate + UDP-N-acetylmuramoyl-L-alanyl-D-glutamate (R02783, EC 6.3.2.9). Catalysed by UDP-N-acetylmuramoylalanine--D-glutamate ligase: SGUI_0880.
- L-Glutamate <=> D-Glutamate (R00260, EC 5.1.1.3). Catalysed by glutamate racemase: SGUI_1184.
- D-Proline => 1-Pyrroline-2-carboxylate. D-Proline + Oxygen <=> 1-Pyrroline-2-carboxylate + Hydrogen peroxide (R02894, EC 1.4.3.3). Catalysed by D-amino-acid oxidase: SGUI_0988.
- meso-2,6-Diaminoheptanedioate => L-Lysine. meso-2,6-Diaminoheptanedioate <=> L-Lysine + CO2 (R00451, EC 4.1.1.20). Catalysed by diaminopimelate decarboxylase: SGUI_2374.
